RNA processing > RNA modification > RNA 5'-end processing > RNA-dependent RNase P complex > component RPP25/POP6 or RPP20/POP7
Chenopodium quinoa, MapMan bin assignment (MapMan store resource 546)

Identifier: 16.2.1.2.6
Parent bin: RNA processing > RNA modification > RNA 5'-end processing > RNA-dependent RNase P complex

Genes assigned to this bin (3):
- aur62003638-ra
- aur62013897-ra
- aur62036697-ra
